Urate degradation in Aspergillus alliaceus

Class: Purine metabolism. Proteins placed by automatic annotation (unreviewed entries).

Sub-pathway: (S)-allantoin from urate
Step 1 of 3: factor independent urate hydroxylase (EC 1.7.3.3). Genes: ETB97_002831 (A0A5N7C9K1)
  urate + O2 + H2O = 5-hydroxyisourate + H2O2 [RHEA:21368]
